Myo-inositol degradation into D-glucuronate in Thrips palmi

Class: Polyol metabolism. Proteins placed by automatic annotation (unreviewed entries).

Sub-pathway: D-glucuronate from myo-inositol
Step 1 of 1: inositol oxygenase (EC 1.13.99.1). Genes: LOC117642824 (A0A6P8YKL8), LOC117642566 (A0A6P8ZKA1)
  myo-inositol + O2 = D-glucuronate + H2O + H(+) [RHEA:23696]
